Pathway: Glyoxylate and dicarboxylate metabolism - Marinilongibacter aquaticus
KEGG pathway maqa00630
Organism: Marinilongibacter aquaticus (Prokaryotes > Bacteria > Bacteroidota > Marinilongibacter)
Genes are placed on KEGG's reference pathway by orthology. The organism may not use every step.
Class: Metabolism > Carbohydrate metabolism

Glyoxylate cycle (module M00012, partly present):
Step 1: Acetyl-CoA + Oxaloacetate <=> Citrate. Citrate + CoA <=> Acetyl-CoA + H2O + Oxaloacetate (R00351, EC 2.3.3.1). Catalysed by citrate synthase: LAG90_05415.
Step 2: Citrate <=> cis-Aconitate. Citrate <=> cis-Aconitate + H2O (R01325, EC 4.2.1.3). Catalysed by aconitate hydratase: LAG90_18775.
Step 3: cis-Aconitate <=> Isocitrate. Isocitrate <=> cis-Aconitate + H2O (R01900, EC 4.2.1.3). Catalysed by aconitate hydratase: LAG90_18775.
Step 4: Isocitrate => Glyoxylate. Reaction R00479. No gene is listed for this step.
Step 5: Acetyl-CoA + Glyoxylate => (S)-Malate. Reaction R00472 or R00473 then R10612. No gene is listed for this step.
Step 6: (S)-Malate <=> Oxaloacetate. (S)-Malate + NAD+ <=> Oxaloacetate + NADH + H+ (R00342, EC 1.1.1.37). Catalysed by malate dehydrogenase: LAG90_07090.

Further reactions:
- Acetyl-CoA => Acetoacetyl-CoA. 2 Acetyl-CoA <=> CoA + Acetoacetyl-CoA (R00238, EC 2.3.1.9). Catalysed by acetyl-CoA C-acetyltransferase: LAG90_07940.
- Hydrogen peroxide => Oxygen. 2 Hydrogen peroxide <=> Oxygen + 2 H2O (R00009, EC 1.11.1.6). Catalysed by catalase: LAG90_16530.
- Glycine => L-Serine. 5,10-Methylenetetrahydrofolate + Glycine + H2O <=> Tetrahydrofolate + L-Serine (R00945, EC 2.1.2.1). Catalysed by glycine hydroxymethyltransferase: LAG90_08180.
- Hydroxypyruvate => D-Glycerate. D-Glycerate + NAD+ <=> Hydroxypyruvate + NADH + H+ (R01388, EC 1.1.1.29). Catalysed by glycerate dehydrogenase: LAG90_11085.
- Glycine => Ammonia. Glycine + Tetrahydrofolate + NAD+ <=> 5,10-Methylenetetrahydrofolate + Ammonia + CO2 + NADH + H+ (R01221, EC 1.4.1.27). Catalysed by glycine cleavage system P protein (glycine dehydrogenase): gcvP (LAG90_06655); dihydrolipoyl dehydrogenase: lpdA (LAG90_07555), lpdA (LAG90_11980); glycine cleavage system T protein (aminomethyltransferase): gcvT (LAG90_12215); glycine cleavage system H protein: gcvH (LAG90_04045).
- Glycolate <=> Glyoxylate. Glycolate + NAD+ <=> Glyoxylate + NADH + H+ (R00717, EC 1.1.1.29). Catalysed by glycerate dehydrogenase: LAG90_11085.
- L-Glutamate => L-Glutamine. ATP + L-Glutamate + Ammonia <=> ADP + Orthophosphate + L-Glutamine (R00253, EC 6.3.1.2). Catalysed by glutamine synthetase: LAG90_01250.
- D-Glycerate => 2-Phospho-D-glycerate. D-Glycerate + ATP <=> 2-Phospho-D-glycerate + ADP (R08572, EC 2.7.1.165). Catalysed by glycerate 2-kinase: LAG90_09590.
- Acetate => Acetyl-CoA. ATP + Acetate + CoA <=> AMP + Diphosphate + Acetyl-CoA (R00235, EC 6.2.1.1). Catalysed by acetyl-CoA synthetase: acs (LAG90_04190).
- 4-Hydroxy-2-oxoglutarate <=> Pyruvate + Glyoxylate (R00470, EC 4.1.3.42). Catalysed by 2-dehydro-3-deoxyphosphogluconate aldolase / (4S)-4-hydroxy-2-oxoglutarate aldolase: LAG90_15200.
- N-Formylderivatives => Formate. 10-Formyltetrahydrofolate + H2O <=> Formate + Tetrahydrofolate (R00944, EC 3.5.1.10). Catalysed by formyltetrahydrofolate deformylase: purU (LAG90_12975).

Compounds on the reference map, across all species:
Oxygen; CO2; Ammonia; Pyruvate; Acetyl-CoA; L-Glutamate; 2-Oxoglutarate; Hydrogen peroxide; Acetate; Oxaloacetate; Glycine; Succinate; Glyoxylate; Formate; L-Glutamine; L-Serine; Succinyl-CoA; Propanoyl-CoA; Glycerone phosphate; Butanoyl-CoA; (S)-Malate; Citrate; Glycolate; Hydroxypyruvate; 3-Phospho-D-glycerate; Oxalate; D-Glycerate; Glycolaldehyde; Isocitrate; Oxalyl-CoA; Acetoacetyl-CoA; cis-Aconitate; meso-Tartaric acid; 2-Phospho-D-glycerate; (S)-Methylmalonyl-CoA; Formyl-CoA; Crotonoyl-CoA; Pentanoyl-CoA; (R,R)-Tartaric acid; Dihydroxyfumarate; 2-Phosphoglycolate; 4-Hydroxy-2-oxoglutarate; 2-Hydroxy-3-oxopropanoate; D-Ribulose 1,5-bisphosphate; (R)-Methylmalonyl-CoA; Ethylene glycol; Mesaconate; 3-Ethylmalate; 3-Oxalomalate; 3-Propylmalate; Formyl phosphate; 2-Hydroxy-3-oxoadipate; 2-Hydroxy-3-oxosuccinate; trans-2,3-Epoxysuccinate; (R)-3-Hydroxybutanoyl-CoA; L-threo-3-Methylaspartate; L-Malyl-CoA; L-erythro-3-Methylmalyl-CoA; 2-Methylfumaryl-CoA; N-Formylderivatives; (2S)-Ethylmalonyl-CoA; (2S)-Methylsuccinyl-CoA; (2R)-Ethylmalonyl-CoA; D-Ribulose 1-phosphate

Modules complete in this genome:
- Glycine cleavage system (M00621)

Related pathways:
- Glycolysis / Gluconeogenesis; Citrate cycle (TCA cycle); Pentose phosphate pathway; Ascorbate and aldarate metabolism; Fatty acid degradation; Purine metabolism; Alanine, aspartate and glutamate metabolism; Glycine, serine and threonine metabolism; Pyruvate metabolism; Carbon fixation by Calvin cycle; Vitamin B6 metabolism; Nitrogen metabolism
